Organism: Oryza sativa Kitaake
Source: MapMan bin assignment (PLAZA 5.0)

Genes assigned to this bin (1):
- OsKitaake04g282600

MapMan bin: Protein biosynthesis > aminoacyl-tRNA synthetase activities > glutamyl-tRNA-dependent amidotransferase complex > component GatA
Identifier: 17.2.8.1
Parent bin: Protein biosynthesis > aminoacyl-tRNA synthetase activities > glutamyl-tRNA-dependent amidotransferase complex
